A KEGG organism pathway
Organism: Achromobacter pestifer (Prokaryotes > Bacteria > Betaproteobacteria > Achromobacter)
Genes are placed on KEGG's reference pathway by orthology. The organism may not use every step.

[Genes]
  FOC84_08645: RNA pyrophosphohydrolase [K08311; EC 3.6.1.-]
  FOC84_04915: Rne/Rng family ribonuclease [K08300; EC 3.1.26.12]
  eno (FOC84_04535): phosphopyruvate hydratase [K01689; EC 4.2.1.11]
  pnp (FOC84_06570): polyribonucleotide nucleotidyltransferase [K00962; EC 2.7.7.8]
  FOC84_07325: DEAD/DEAH box helicase [K11927; EC 5.6.2.7]
  FOC84_12060: DEAD/DEAH box helicase [K11927; EC 5.6.2.7]
  rnr (FOC84_02795): ribonuclease R [K12573; EC 3.1.13.1]
  recQ (FOC84_07465): DNA helicase RecQ [K03654; EC 5.6.2.4]
  rho (FOC84_02265): transcription termination factor Rho [K03628]
  dnaK (FOC84_07005): molecular chaperone DnaK [K04043]
  groL (FOC84_18230): chaperonin GroEL [K04077; EC 5.6.1.7]
  hfq (FOC84_02030): RNA chaperone Hfq [K03666]
  ppk1 (FOC84_21085): polyphosphate kinase 1 [K00937; EC 2.7.4.1]
  ppk2 (FOC84_24280): polyphosphate kinase 2 [K22468; EC 2.7.4.34]
  ppk2 (FOC84_24410): polyphosphate kinase 2 [K22468; EC 2.7.4.34]
  pcnB (FOC84_07855): polynucleotide adenylyltransferase PcnB [K00970; EC 2.7.7.19]

This pathway is RNA degradation - Achromobacter pestifer.
KEGG pathway apes03018
Class: Genetic Information Processing > Folding, sorting and degradation
